Pathway: Acarbose and validamycin biosynthesis - Pedobacter sp. KBS0701
KEGG pathway pek00525
Organism: Pedobacter sp. KBS0701 (Prokaryotes > Bacteria > Bacteroidota > Pedobacter)
The steps and any description are KEGG's general ones. This genome's genes are matched to them by orthology.
Class: Metabolism > Biosynthesis of other secondary metabolites

Reactions
  D-Glucose 1-phosphate => dTDP-glucose. dTTP + D-Glucose 1-phosphate <=> Diphosphate + dTDP-glucose (R02328, EC 2.7.7.24). Catalysed by glucose-1-phosphate thymidylyltransferase: rfbA (FFJ24_019995).
  dTDP-glucose => dTDP-4-oxo-6-deoxy-D-glucose. dTDP-glucose <=> dTDP-4-oxo-6-deoxy-D-glucose + H2O (R06513, EC 4.2.1.46). Catalysed by dTDP-glucose 4,6-dehydratase: rfbB (FFJ24_020010), FFJ24_025865.

Compounds on the reference map, across all species
D-Glucose 1-phosphate; dTDP-glucose; dTDP-4-amino-4,6-dideoxy-D-glucose; Acarbose; dTDP-4-oxo-6-deoxy-D-glucose; Validamycin A; 2-epi-5-epi-Valiolone; 2-epi-5-epi-Valiolone 7-phosphate; 5-epi-Valiolone 7-phosphate; 5-epi-Valiolone; 2-Keto-5-epi-valiolone; Valienone; Valienone 7-phosphate; Salbostatin; Cetoniacytone A; Validoxylamine A; alpha-D-Sedoheptulopyranose 7-phosphate; Acarbose 7IV-phosphate; 5-epi-Valiolol 7-phosphate; 1-epi-Valienol 7-phosphate; 1,7-Diphospho-1-epi-valienol; NDP-1-epi-valienol 7-phosphate; dTDP-acarviose-7-phosphate; 1-epi-Valienol 1-phosphate; NDP-1-epi-valienol; Salbostatin 6'-phosphate; Validamine 7-phosphate; Validone 7-phosphate; Validoxylamine A 7'-phosphate; 2-Amino-5-epi-valiolone; 2-Aminovalienone; Cetoniacytone B; Validamycin B; Valienol 1-phosphate; GDP-valienol; Valienol 7-phosphate

Related pathways
  Pentose phosphate pathway; Amino sugar and nucleotide sugar metabolism
